Organism: Lactiplantibacillus plantarum WCFS1. Proteins placed by automatic annotation (unreviewed entries).

Sub-pathway: phosphatidylglycerol from CDP-diacylglycerol
Step 1 of 2: CDP-diacylglycerol--glycerol-3-phosphate 1-phosphatidyltransferase (EC 2.7.8.5). Genes: pgsA (lp_2303, F9UQL4)
  a CDP-1,2-diacyl-sn-glycerol + sn-glycerol 3-phosphate = a 1,2-diacyl-sn-glycero-3-phospho-(1'-sn-glycero-3'-phosphate) + CMP + H(+) [RHEA:12593]

Pathway: phosphatidylglycerol biosynthesis (phospholipid metabolism) in Lactiplantibacillus plantarum WCFS1.
